Organism: Dickeya dadantii 3937. Proteins placed by automatic annotation (unreviewed entries).

Member: cellulose synthase (UDP-forming) (EC 2.4.1.12). Genes: bcsA (Dda3937_01990, E0SES4)
  [(1->4)-beta-D-glucosyl](n) + UDP-alpha-D-glucose = [(1->4)-beta-D-glucosyl](n+1) + UDP + H(+) [RHEA:19929]
Other members. Genes: bcsB (Dda3937_01991, E0SES5), bcsC (Dda3937_01992, E0SES6)

Pathway: bacterial cellulose biosynthesis (glycan metabolism) in Dickeya dadantii 3937.
